# Phytohormone action > signalling peptides > NCRP (non-cysteine-rich-peptide) category > phytosulfokine activity > pythosulfokine precursor polypeptide (PSK)

Organism: Solanum lycopersicum
Source: MapMan bin assignment (MapMan store resource 539)

Genes assigned to this bin (7):
- LOC101262762 (phytosulfokine precursor protein)
- PSK2 (phytosulfokines 2)
- PSK3 (putative phytosulfokines 6-like)
- PSK4 (phytosulfokines 3)
- Solyc01g106830
- Solyc04g077580
- Solyc06g074540

Identifier: 11.10.1.2.1
Parent bin: Phytohormone action > signalling peptides > NCRP (non-cysteine-rich-peptide) category > phytosulfokine activity
